beta-Alanine metabolism - Flavobacterium oreochromis
KEGG pathway foe00410
Organism: Flavobacterium oreochromis (Prokaryotes > Bacteria > Bacteroidota > Flavobacterium)
Derived from the reference map by orthology, which does not show that the pathway is active here.
Class: Metabolism > Metabolism of other amino acids

Reactions
- beta-Alanine => Pantothenate. ATP + (R)-Pantoate + beta-Alanine <=> AMP + Diphosphate + Pantothenate (R02473, EC 6.3.2.1). Catalysed by pantoate--beta-alanine ligase: JJC03_06625.
- L-Aspartate => beta-Alanine. L-Aspartate <=> beta-Alanine + CO2 (R00489, EC 4.1.1.11). Catalysed by aspartate 1-decarboxylase: JJC03_06620.
